CDP-diacylglycerol biosynthesis in Calderihabitans maritimus

Class: Phospholipid metabolism. Proteins placed by automatic annotation (unreviewed entries).

Sub-pathway: CDP-diacylglycerol from sn-glycerol 3-phosphate
Step 3 of 3: phosphatidate cytidylyltransferase (EC 2.7.7.41). Genes: KKC1_34250 (A0A1Z5HXQ9)
  a 1,2-diacyl-sn-glycero-3-phosphate + CTP + H(+) = a CDP-1,2-diacyl-sn-glycerol + diphosphate [RHEA:16229]
